# RNA polymerase - Luteitalea pratensis
KEGG pathway abac03020
Organism: Luteitalea pratensis (Prokaryotes > Bacteria > Acidobacteriota > Luteitalea)
Derived from the reference map by orthology, which does not show that the pathway is active here.
Class: Genetic Information Processing > Transcription

## Genes
* rpoB (LuPra_04890): DNA-directed RNA polymerase subunit beta [K03043; EC 2.7.7.6]
* rpoC (LuPra_04889): DNA-directed RNA polymerase subunit beta' [K03046; EC 2.7.7.6]
* rpoA (LuPra_04851): DNA-directed RNA polymerase subunit alpha [K03040; EC 2.7.7.6]
* LuPra_03832: DNA-directed RNA polymerase subunit omega [K03060; EC 2.7.7.6]
